Predicted complex CXADR-ISOC1-LIPT1-RRAS
Organism: Homo sapiens
Complex Portal accession: CPX-24903

Components:
RRAS (Ras-related protein R-Ras, UniProt P10301)
CXADR (Coxsackievirus and adenovirus receptor, UniProt P78310)
ISOC1 (Isochorismatase domain-containing protein 1, UniProt Q96CN7)
LIPT1 (Lipoyl amidotransferase LIPT1, mitochondrial, UniProt Q9Y234)

hu.MAP: huMAP3_15136.1
Evidence: machine learning method evidence used in automatic assertion (ECO:0008004)